Phosphatidylethanolamine biosynthesis in Leishmania enriettii

Class: Phospholipid metabolism. Proteins placed by automatic annotation (unreviewed entries).

Other members. Genes: CUR178_07091 (A0A836HSC7), CUR178_01244 (A0A836K8W9), CUR178_02207 (A0A836KEG1)
